A KEGG organism pathway
Organism: Leptospira kobayashii (Prokaryotes > Bacteria > Spirochaetota > Leptospira)
Derived from the reference map by orthology, which does not show that the pathway is active here.

[Genes]
  htpG2 (LPTSP3_g36720): molecular chaperone HtpG [K04079]
  LPTSP3_g15810: hypothetical protein [K13993]
  LPTSP3_g16610: heat-shock protein Hsp20 [K13993]
  LPTSP3_g16620: hypothetical protein [K13993]

This pathway is Protein processing in endoplasmic reticulum - Leptospira kobayashii.
KEGG pathway lkb04141
Class: Genetic Information Processing > Folding, sorting and degradation
